ADP-L-glycero-beta-D-manno-heptose biosynthesis in Sphingomonas hengshuiensis

Class: Nucleotide-sugar biosynthesis. Proteins placed by automatic annotation (unreviewed entries).

Sub-pathway: ADP-L-glycero-beta-D-manno-heptose from D-glycero-beta-D-manno-heptose 7-phosphate
Step 1 of 4: D-glycero-beta-D-manno-heptose-7-phosphate kinase (EC 2.7.1.167); D-glycero-beta-D-manno-heptose 1-phosphate adenylyltransferase (EC 2.7.7.70). Genes: hldE (TS85_08255, A0A7U4J7Q0)
  D-glycero-beta-D-manno-heptose 7-phosphate + ATP = D-glycero-beta-D-manno-heptose 1,7-bisphosphate + ADP + H(+) [RHEA:27473]
  D-glycero-beta-D-manno-heptose 1-phosphate + ATP + H(+) = ADP-D-glycero-beta-D-manno-heptose + diphosphate [RHEA:27465]
